Cysteine and methionine metabolism - Lacimicrobium alkaliphilum
KEGG pathway lal00270
Organism: Lacimicrobium alkaliphilum (Prokaryotes > Bacteria > other Gammaproteobacteria > Lacimicrobium)
The steps and any description are KEGG's general ones. This genome's genes are matched to them by orthology.
Class: Metabolism > Amino acid metabolism

Cysteine and methionine are sulfur-containing amino acids. Cysteine is synthesized from serine through different pathways in different organism groups. In bacteria and plants, cysteine is converted from serine (via acetylserine) by transfer of hydrogen sulfide. In animals, methionine-derived homocysteine is used as sulfur source and its condensation product with serine (cystathionine) is converted to cysteine. Cysteine is metabolized to pyruvate in multiple routes. Methionine is an essential amino acid, which animals cannot synthesize. In bacteria and plants, methionine is synthesized from aspartate. S-Adenosylmethionine (SAM), synthesized from methionine and ATP, is a methyl group donor in many important transfer reactions including DNA methylation for regulation of gene expression. SAM may also be used to regenerate methionine in the methionine salvage pathway.

[Cysteine biosynthesis, serine => cysteine (module M00021, complete in this genome)]
1. L-Serine <=> O-Acetyl-L-serine. L-Serine + Acetyl-CoA <=> O-Acetyl-L-serine + CoA (R00586, EC 2.3.1.30). Catalysed by serine O-acetyltransferase: AT746_14520.
2. O-Acetyl-L-serine + Hydrogen sulfide => L-Cysteine. O-Acetyl-L-serine + Hydrogen sulfide <=> L-Cysteine + Acetate (R00897, EC 2.5.1.47). Catalysed by cysteine synthase: AT746_11600, AT746_11655, AT746_16285.

[Methionine biosynthesis, aspartate => homoserine => methionine (module M00017, partly present)]
1. L-Aspartate => 4-Phospho-L-aspartate. ATP + L-Aspartate <=> ADP + 4-Phospho-L-aspartate (R00480, EC 2.7.2.4). Catalysed by aspartate kinase: AT746_19485; bifunctional aspartokinase / homoserine dehydrogenase 1: thrA (AT746_15950).
2. 4-Phospho-L-aspartate => L-Aspartate 4-semialdehyde. L-Aspartate 4-semialdehyde + Orthophosphate + NADP+ <=> 4-Phospho-L-aspartate + NADPH + H+ (R02291, EC 1.2.1.11). Catalysed by aspartate-semialdehyde dehydrogenase: AT746_05145.
3. L-Aspartate 4-semialdehyde <=> L-Homoserine. L-Homoserine + NAD+ <=> L-Aspartate 4-semialdehyde + NADH + H+ (R01773, EC 1.1.1.3). Catalysed by bifunctional aspartokinase / homoserine dehydrogenase 1: thrA. Alternatively: L-Homoserine + NADP+ <=> L-Aspartate 4-semialdehyde + NADPH + H+ (R01775, EC 1.1.1.3). Catalysed by bifunctional aspartokinase / homoserine dehydrogenase 1: thrA.
4. L-Homoserine <=> O-Succinyl-L-homoserine. Succinyl-CoA + L-Homoserine <=> CoA + O-Succinyl-L-homoserine (R01777, EC 2.3.1.46). Catalysed by homoserine O-acetyltransferase/O-succinyltransferase: AT746_17765, AT746_08670; homoserine O-succinyltransferase/O-acetyltransferase: AT746_13650.
5. O-Succinyl-L-homoserine => L-Cystathionine. Reaction R03260. No gene is listed for this step.
6. From the product of step 3: L-Homoserine => O-Phospho-L-homoserine. ATP + L-Homoserine <=> ADP + O-Phospho-L-homoserine (R01771, EC 2.7.1.39). Catalysed by homoserine kinase: AT746_15945.
7. O-Phospho-L-homoserine => L-Cystathionine. Reaction R13363. No gene is listed for this step.
8. L-Cystathionine => L-Homocysteine. L-Cystathionine + H2O <=> L-Homocysteine + Ammonia + Pyruvate (R01286, EC 4.4.1.13). Catalysed by cysteine-S-conjugate beta-lyase: AT746_02435.
9. L-Homocysteine => L-Methionine. 5-Methyltetrahydropteroyltri-L-glutamate + L-Homocysteine <=> Tetrahydropteroyltri-L-glutamate + L-Methionine (R04405, EC 2.1.1.14). Catalysed by 5-methyltetrahydropteroyltriglutamate--homocysteine methyltransferase: AT746_03335.

[Methionine degradation (module M00035, partly present)]
1. L-Methionine => S-Adenosyl-L-methionine. Orthophosphate + Diphosphate + S-Adenosyl-L-methionine <=> ATP + L-Methionine + H2O (R00177, EC 2.5.1.6). Catalysed by S-adenosylmethionine synthetase: AT746_15745.
2. S-Adenosyl-L-methionine => S-Adenosyl-L-homocysteine. S-Adenosyl-L-methionine + DNA cytosine <=> S-Adenosyl-L-homocysteine + 5-Methylcytosine in DNA (R04858, EC 2.1.1.37). Catalysed by DNA (cytosine-5)-methyltransferase 1: AT746_02025.
3. S-Adenosyl-L-homocysteine => L-Homocysteine. S-Adenosyl-L-homocysteine + H2O <=> Adenosine + L-Homocysteine (R00192, EC 3.13.2.1). Catalysed by adenosylhomocysteinase: AT746_03085.
4. L-Serine + L-Homocysteine => L-Cystathionine. Reaction R01290. No gene is listed for this step.

[Further reactions]
5'-Methylthioadenosine => 5-Methylthio-D-ribose. 5'-Methylthioadenosine + H2O <=> Adenine + 5-Methylthio-D-ribose (R01401, EC 3.2.2.9). Catalysed by adenosylhomocysteine nucleosidase: AT746_03105.
5'-Methylthioadenosine => S-Methyl-5-thio-D-ribose 1-phosphate. 5'-Methylthioadenosine + Orthophosphate <=> Adenine + S-Methyl-5-thio-D-ribose 1-phosphate (R01402, EC 2.4.2.28). Catalysed by purine-nucleoside/S-methyl-5'-thioadenosine phosphorylase / adenosine deaminase: AT746_13385.
S-Adenosyl-L-homocysteine => S-Ribosyl-L-homocysteine. S-Adenosyl-L-homocysteine + H2O <=> S-Ribosyl-L-homocysteine + Adenine (R00194, EC 3.2.2.9). Catalysed by adenosylhomocysteine nucleosidase: AT746_03105.
Methanethiol => L-Methionine. O-Acetyl-L-homoserine + Methanethiol <=> L-Methionine + Acetate (R00651, EC 2.5.1.49). Catalysed by O-acetylhomoserine (thiol)-lyase: AT746_10330, AT746_10780, AT746_03025.
L-Homoserine => O-Acetyl-L-homoserine. Acetyl-CoA + L-Homoserine <=> CoA + O-Acetyl-L-homoserine (R01776, EC 2.3.1.31). Catalysed by homoserine O-acetyltransferase/O-succinyltransferase: AT746_17765, AT746_08670; homoserine O-succinyltransferase/O-acetyltransferase: AT746_13650.
O-Acetyl-L-homoserine => L-Homocysteine. O-Acetyl-L-homoserine + Hydrogen sulfide <=> L-Homocysteine + Acetate (R01287, EC 2.5.1.49). Catalysed by O-acetylhomoserine (thiol)-lyase: AT746_10330, AT746_10780, AT746_03025.
O-Acetyl-L-homoserine => L-Homocysteine. O-Acetyl-L-homoserine + Thiosulfate + Thioredoxin + H+ <=> L-Homocysteine + Sulfite + Thioredoxin disulfide + Acetate (R02026). Catalysed by O-acetylhomoserine (thiol)-lyase: AT746_10330, AT746_10780, AT746_03025.
2-Oxobutanoate <=> (S)-2-Aminobutanoate. (S)-2-Aminobutanoate + 2-Oxoglutarate <=> 2-Oxobutanoate + L-Glutamate (R10991, EC 2.6.1.42). Catalysed by branched-chain amino acid aminotransferase: AT746_19325, AT746_07705.
(S)-2-Aminobutanoate => gamma-L-Glutamyl-L-2-aminobutyrate. ATP + L-Glutamate + (S)-2-Aminobutanoate <=> ADP + Orthophosphate + gamma-L-Glutamyl-L-2-aminobutyrate (R10993, EC 6.3.2.2). Catalysed by glutamate---cysteine ligase: AT746_13695.
gamma-L-Glutamyl-L-2-aminobutyrate => Ophthalmate. ATP + gamma-L-Glutamyl-L-2-aminobutyrate + Glycine <=> ADP + Orthophosphate + Ophthalmate (R10994, EC 6.3.2.3). Catalysed by glutathione synthase: AT746_15810; glutathione synthase: AT746_00050.
L-Cysteine <=> Pyruvate. L-Cysteine + H2O <=> Hydrogen sulfide + Pyruvate + Ammonia (R00782, EC 4.4.1.13). Catalysed by cysteine-S-conjugate beta-lyase: AT746_02435.
3-Sulfino-L-alanine => 3-Sulfinylpyruvate. 3-Sulfino-L-alanine + 2-Oxoglutarate <=> 3-Sulfinylpyruvate + L-Glutamate (R02619, EC 2.6.1.1). Catalysed by aspartate aminotransferase: AT746_10805.
Mercaptopyruvate => Pyruvate. Mercaptopyruvate + Thioredoxin <=> Hydrogen sulfide + Pyruvate + Thioredoxin disulfide (R03105, EC 2.8.1.2). Catalysed by thiosulfate/3-mercaptopyruvate sulfurtransferase: AT746_00645.
L-Cysteine <=> Mercaptopyruvate. L-Cysteine + 2-Oxoglutarate <=> Mercaptopyruvate + Glutamate (R00896, EC 2.6.1.1). Catalysed by aspartate aminotransferase: AT746_10805.
L-Cysteate <=> 3-Sulfopyruvate. L-Cysteate + 2-Oxoglutarate <=> 3-Sulfopyruvate + L-Glutamate (R02433, EC 2.6.1.1). Catalysed by aspartate aminotransferase: AT746_10805.
L-Cysteate => HSO3- + Pyruvate. L-Cysteate + H2O <=> Pyruvate + HSO3- + Ammonia (R07634, EC 4.4.1.25). Catalysed by L-cysteate sulfo-lyase: AT746_08525.
L-Cystine => Thiocysteine. L-Cystine + H2O <=> Pyruvate + Ammonia + Thiocysteine (R02408, EC 4.4.1.13). Catalysed by cysteine-S-conjugate beta-lyase: AT746_02435.
L-Serine => Dehydroalanine. L-Serine <=> Dehydroalanine + H2O (R00590, EC 4.3.1.17). Catalysed by L-serine dehydratase: AT746_11265.
O-Phospho-L-serine <=> 3-Phosphonooxypyruvate. O-Phospho-L-serine + 2-Oxoglutarate <=> 3-Phosphonooxypyruvate + L-Glutamate (R04173, EC 2.6.1.52). Catalysed by phosphoserine aminotransferase: AT746_09935.
3-Phosphonooxypyruvate <=> 3-Phospho-D-glycerate. 3-Phospho-D-glycerate + NAD+ <=> 3-Phosphonooxypyruvate + NADH + H+ (R01513, EC 1.1.1.95). Catalysed by D-3-phosphoglycerate dehydrogenase / 2-oxoglutarate reductase: AT746_15355.
O-Phospho-L-serine => L-Cysteine. O-Phospho-L-serine + Hydrogen sulfide <=> L-Cysteine + Orthophosphate (R07274, EC 2.5.1.47). Catalysed by cysteine synthase: AT746_11600, AT746_11655, AT746_16285.
L-Methionine S-oxide => L-Methionine. L-Methionine + Thioredoxin disulfide + H2O <=> L-Methionine S-oxide + Thioredoxin (R02025, EC 1.8.4.14). Catalysed by L-methionine (R)-S-oxide reductase: AT746_09470, AT746_00720.
(2R)-3-Sulfolactate <=> 3-Sulfopyruvate. (2R)-3-Sulfolactate + NAD+ <=> 3-Sulfopyruvate + NADH + H+ (R07136, EC 1.1.1.37). Catalysed by malate dehydrogenase: AT746_03715.
D-Cysteate + H2O <=> Pyruvate + HSO3- + Ammonia (R13759). Catalysed by L-cysteate sulfo-lyase: AT746_08525.

[Compounds on the reference map, across all species]
S-Adenosyl-L-methionine; S-Adenosyl-L-homocysteine; Pyruvate; L-Alanine; L-Aspartate; Glutathione; Sulfate; L-Serine; L-Methionine; Sulfite; L-Cysteine; 2-Oxobutanoate; L-Homocysteine; 5'-Methylthioadenosine; 3-Phospho-D-glycerate; L-Homoserine; Hydrogen sulfide; Methanethiol; L-Aspartate 4-semialdehyde; L-Cystine; L-Cysteate; 3-Sulfino-L-alanine; D-Cysteine; Mercaptopyruvate; O-Acetyl-L-serine; O-Phospho-L-serine; O-Acetyl-L-homoserine; O-Phospho-L-homoserine; O-Succinyl-L-homoserine; S-Adenosylmethioninamine; 4-Methylthio-2-oxobutanoic acid; 1-Aminocyclopropane-1-carboxylate; L-Homocystine; Thiocysteine; Dehydroalanine; L-Cystathionine; (S)-2-Aminobutanoate; L-Methionine S-oxide; 4-Phospho-L-aspartate; 5-Methylthio-D-ribose; N-Formylmethionine; 3-Phosphonooxypyruvate; S-Inosyl-L-homocysteine; S-Ribosyl-L-homocysteine; S-Methyl-5-thio-D-ribose 1-phosphate; S-Methyl-5-thio-D-ribulose 1-phosphate; Nicotianamine; Aminoacyl-L-methionine; S-Glutathionyl-L-cysteine; 3-Sulfinylpyruvate; 3-Sulfopyruvate; 3-Mercaptolactate; S-Sulfo-L-cysteine; Ethylene; 3-(Methylthio)propanoate; Sulfur dioxide; 1-Deoxy-D-xylulose 5-phosphate; HSO3-; (S)-3-Sulfolactate; (2R)-3-Sulfolactate; 1,2-Dihydroxy-5-(methylthio)pent-1-en-3-one; 2,3-Diketo-5-methylthiopentyl-1-phosphate; 2-Hydroxy-3-keto-5-methylthiopentenyl-1-phosphate; N-Acyl-L-homoserine lactone; 5'-S-Methyl-5'-thioinosine; gamma-L-Glutamyl-L-2-aminobutyrate; Ophthalmate; S-Methyl-1-thio-D-xylulose 5-phosphate

[Modules complete in this genome]
Cysteine biosynthesis, serine => cysteine (M00021)

[Related pathways]
Glycolysis / Gluconeogenesis; Alanine, aspartate and glutamate metabolism; Glycine, serine and threonine metabolism; Valine, leucine and isoleucine biosynthesis; Taurine and hypotaurine metabolism; Glutathione metabolism; Pyruvate metabolism; Propanoate metabolism; Pantothenate and CoA biosynthesis; Terpenoid backbone biosynthesis; Sulfur metabolism
